# Sulfur metabolism - Marilutibacter maris
KEGG pathway lmb00920
Organism: Marilutibacter maris (Prokaryotes > Bacteria > other Gammaproteobacteria > Marilutibacter)
The steps and any description are KEGG's general ones. This genome's genes are matched to them by orthology.
Class: Metabolism > Energy metabolism

Assimilatory sulfate reduction, sulfate => H2S (module M00176, complete in this genome)
(1) Sulfate <=> Adenylyl sulfate. ATP + Sulfate <=> Diphosphate + Adenylyl sulfate (R00529, EC 2.7.7.4). Catalysed by bifunctional enzyme CysN/CysC: C9I47_0862; sulfate adenylyltransferase subunit 2: C9I47_0861.
(2) Adenylyl sulfate => 3'-Phosphoadenylyl sulfate. ATP + Adenylyl sulfate <=> ADP + 3'-Phosphoadenylyl sulfate (R00509, EC 2.7.1.25). Catalysed by bifunctional enzyme CysN/CysC: C9I47_0862.
(3) 3'-Phosphoadenylyl sulfate => Sulfite. Thioredoxin + 3'-Phosphoadenylyl sulfate <=> Thioredoxin disulfide + Sulfite + Adenosine 3',5'-bisphosphate (R02021, EC 1.8.4.8). Catalysed by phosphoadenosine phosphosulfate reductase: C9I47_0857.
(4) Sulfite <=> Hydrogen sulfide. Hydrogen sulfide + 3 NADP+ + 3 H2O <=> Sulfite + 3 NADPH + 3 H+ (R00858, EC 1.8.1.2). Catalysed by sulfite reductase (NADPH) flavoprotein alpha-component: C9I47_0859, C9I47_0866; sulfite reductase (NADPH) hemoprotein beta-component: C9I47_0858.

Further reactions
3-(Methylthio)propanoyl-CoA => 3-(Methylthio)acryloyl-CoA. 3-(Methylthio)propanoyl-CoA + Acceptor <=> 3-(Methylthio)acryloyl-CoA + Reduced acceptor (R11130, EC 1.3.99.41). Catalysed by 3-(methylsulfanyl)propanoyl-CoA dehydrogenase: C9I47_1011.
O-Acetyl-L-serine + Hydrogen sulfide => L-Cysteine. O-Acetyl-L-serine + Hydrogen sulfide <=> L-Cysteine + Acetate (R00897, EC 2.5.1.47). Catalysed by cysteine synthase: C9I47_0853.
3'-Phosphoadenylyl sulfate => Adenylyl sulfate. 3'-Phosphoadenylyl sulfate + H2O <=> Adenylyl sulfate + Orthophosphate (R00508, EC 3.1.3.7). Catalysed by 3'(2'), 5'-bisphosphate nucleotidase: C9I47_2477.
O-Succinyl-L-homoserine + Hydrogen sulfide => Succinate + L-Homocysteine. O-Succinyl-L-homoserine + Hydrogen sulfide <=> L-Homocysteine + Succinate (R01288, EC 2.5.1.48). Catalysed by cystathionine gamma-synthase: C9I47_0788.
Hydrogen sulfide => Polysulfide. n Hydrogen sulfide + n Quinone <=> Polysulfide + n Hydroquinone (R10152, EC 1.8.5.4). Catalysed by sulfide:quinone oxidoreductase: C9I47_2672.
Sulfite => Sulfate. Sulfite + Quinone + H2O <=> Sulfate + Hydroquinone (R11487, EC 1.8.5.6). Catalysed by sulfite dehydrogenase (quinone) subunit SoeA: C9I47_0441; sulfite dehydrogenase (quinone) subunit SoeB: C9I47_0440; sulfite dehydrogenase (quinone) subunit SoeC: C9I47_0439.
Thiosulfate => Sulfite. Thiosulfate + Cyanide ion <=> Sulfite + Thiocyanate (R01931, EC 2.8.1.1). Catalysed by thiosulfate/3-mercaptopyruvate sulfurtransferase: C9I47_1173.
L-Homoserine => O-Succinyl-L-homoserine. Succinyl-CoA + L-Homoserine <=> CoA + O-Succinyl-L-homoserine (R01777, EC 2.3.1.46). Catalysed by homoserine O-acetyltransferase/O-succinyltransferase: C9I47_1408, C9I47_0787.

Modules complete in this genome
Assimilatory sulfate reduction, sulfate => H2S (M00176)
